Oxidative phosphorylation in Vreelandella salicampi

Class: Energy metabolism. Proteins placed by automatic annotation (unreviewed entries).

Member: cytochrome-c oxidase (EC 7.1.1.9). Genes: ccoN (HZS81_04155, A0A7Z0LJB5), ctaD (HZS81_16025, A0A7Z0LNL3), ctaD (HZS81_08980, A0A7Z0RUU2)
  4 Fe(II)-[cytochrome c] + O2 + 8 H(+)(in) = 4 Fe(III)-[cytochrome c] + 2 H2O + 4 H(+)(out) [RHEA:11436]
Other members. Genes: ccoP (HZS81_04140, A0A7Z0LJ46)
